Quinolate metabolism in Bagarius yarrelli

Class: Secondary metabolite metabolism. Proteins placed by automatic annotation (unreviewed entries).

Member: aminocarboxymuconate-semialdehyde decarboxylase (EC 4.1.1.45). Genes: Baya_8627 (A0A556U4I4)
  (2Z,4Z)-2-amino-3-carboxymuconate 6-semialdehyde + H(+) = 2-aminomuconate 6-semialdehyde + CO2 [RHEA:16557]
